One subsystem of Path2Models BMID000000141475, a genome-scale metabolic model of Rhizobium leguminosarum bv. viciae (strain 3841): 7 reactions and 14 genes.
The model assigns no subsystems; reactions are grouped by the KEGG pathway of their KEGG reaction, so a group may be only a fragment of its pathway. Arrows are two-way because the pipeline did not curate directions.

1. Phosphonoacetate phosphonohydrolase, EC 3.11.1.2
   H2O + hydrogen phosphonatoacetate(2-) <=> H(+) + acetate + phosphate  (intracellular)
   Genes: RL_RS12810 or RL_RS29010

2. acetyl-CoA:demethylphosphinothricin N-acetyltransferase, EC 2.3.1.-
   H(+) + CoA + N-acetyl demethylphosphinothricin <=> acetyl-CoA(4-) + demethyl-phosphinothricin  (intracellular)
   Genes: RL_RS07130 or RL_RS23350

3. R04249, EC 1.1.99.-
   (2-aminoethyl)phosphonic acid zwitterion <=> 1-hydroxy-2-aminoethylphosphonic acid  (intracellular)
   Genes: RL_RS09525 or RL_RS31805

4. RXN0-6732.c, EC 2.7.8.37
   H(+) + methylphosphonate + ATP <=> alpha-D-ribose 1-methylphosphonate 5-triphosphate + adenine  (intracellular)
   Genes: phnL or RL_RS00925 or phnH or phnG

5. RXN0-6733.c, EC 3.6.1.63
   2 H(+) + diphosphate(3-) + alpha-D-ribose 1-methylphosphonate 5-phosphate <=> alpha-D-ribose 1-methylphosphonate 5-triphosphate + H2O  (intracellular)
   Genes: RL_RS00870 or RL_RS08260

6. alpha-D-Ribose 1-methylphosphonate 5-phosphate <=> alpha-D-Ribose-1,2-cyclic-phosphate-5-phosphate + Methane, EC 4.7.1.1
   alpha-D-ribose 1-methylphosphonate 5-phosphate <=> kegg_C20440 + methane  (intracellular)
   Genes: RL_RS00920

7. alpha-D-Ribose-1,2-cyclic-phosphate-5-phosphate + H2O <=> D-Ribose 1,5-bisphosphate, EC 3.1.4.55
   kegg_C20440 + H2O <=> alpha-D-ribose 1,5-bisphosphate  (intracellular)
   Genes: RL_RS12730

Genes: RL_RS12810, RL_RS29010, RL_RS07130, RL_RS23350, RL_RS09525, RL_RS31805, phnL, RL_RS00925, phnH, phnG, RL_RS00870, RL_RS08260, RL_RS00920, RL_RS12730

Subsystem: Phosphonate and phosphinate metabolism